# Other glycan degradation - Micromonas pusilla
KEGG pathway mpp00511
Organism: Micromonas pusilla (Eukaryotes > Plants > Green algae > Mamiellophyceae)
Derived from the reference map by orthology, which does not show that the pathway is active here.
Class: Metabolism > Glycan biosynthesis and metabolism

## Genes
* JGI:MicpuC2_70834 (MICPUCDRAFT_70834): glycoside hydrolase [K01190; EC 3.2.1.23]
* JGI:MicpuC2_48400 (MICPUCDRAFT_48400): uncharacterized protein [K17108; EC 3.2.1.45]
